Metabolism of steroid hormones

Organism: Dictyostelium discoideum
Source: Reactome R-DDI-196071; GO: steroid metabolic process (GO:0008202)

Inferred computationally, by protein orthology, from the curated human pathway; names of forms and residue numbers follow that pathway's proteins.

Parent pathway: Metabolism of steroids
Contains the pathways:
- Pregnenolone biosynthesis
- Androgen biosynthesis
- Estrogen biosynthesis

Evidence (PubMed): 15583024

Genes (sub-pathways included) (7): DDB_G0268562, DDB_G0275049, DDB_G0279783, DDB_G0284423, alrA, alrB, alrC